Organism: Acromyrmex charruanus. Proteins placed by automatic annotation (unreviewed entries).

Sub-pathway: D-glyceraldehyde 3-phosphate and acetaldehyde from 2-deoxy-alpha-D-ribose 1-phosphate
Step 2 of 2: deoxyribose-phosphate aldolase (EC 4.1.2.4). Genes: Dera (G6Z76_0012190, A0A836K1H3)
  2-deoxy-D-ribose 5-phosphate = D-glyceraldehyde 3-phosphate + acetaldehyde [RHEA:12821]

Pathway: 2-deoxy-D-ribose 1-phosphate degradation (carbohydrate degradation) in Acromyrmex charruanus.
